Protein homeostasis > ubiquitin-proteasome system > ubiquitin-fold protein deconjugation > ubiquitin deconjugation > UBP deubiquitinase activities
Miscanthus sinensis, MapMan bin assignment (PLAZA 5.0)

Identifier: 19.2.3.1.1
Parent bin: Protein homeostasis > ubiquitin-proteasome system > ubiquitin-fold protein deconjugation > ubiquitin deconjugation
Child terms with annotated genes: Protein homeostasis > ubiquitin-proteasome system > ubiquitin-fold protein deconjugation > ubiquitin deconjugation > UBP deubiquitinase activities > deubiquitinase (UBP1-2) (6); Protein homeostasis > ubiquitin-proteasome system > ubiquitin-fold protein deconjugation > ubiquitin deconjugation > UBP deubiquitinase activities > deubiquitinase (UBP25) (1); Protein homeostasis > ubiquitin-proteasome system > ubiquitin-fold protein deconjugation > ubiquitin deconjugation > UBP deubiquitinase activities > deubiquitinase (UBP26) (2); Protein homeostasis > ubiquitin-proteasome system > ubiquitin-fold protein deconjugation > ubiquitin deconjugation > UBP deubiquitinase activities > deubiquitinase (UBP27) (4); Protein homeostasis > ubiquitin-proteasome system > ubiquitin-fold protein deconjugation > ubiquitin deconjugation > UBP deubiquitinase activities > deubiquitinase (UBP3-4) (8); Protein homeostasis > ubiquitin-proteasome system > ubiquitin-fold protein deconjugation > ubiquitin deconjugation > UBP deubiquitinase activities > deubiquitinase (UBP5/8-11) (8); Protein homeostasis > ubiquitin-proteasome system > ubiquitin-fold protein deconjugation > ubiquitin deconjugation > UBP deubiquitinase activities > deubiquitinase (UBP6-7) (2); Protein homeostasis > ubiquitin-proteasome system > ubiquitin-fold protein deconjugation > ubiquitin deconjugation > UBP deubiquitinase activities > deubiquitinase (UBP12-13) (9); Protein homeostasis > ubiquitin-proteasome system > ubiquitin-fold protein deconjugation > ubiquitin deconjugation > UBP deubiquitinase activities > deubiquitinase (UBP15-21) (7); Protein homeostasis > ubiquitin-proteasome system > ubiquitin-fold protein deconjugation > ubiquitin deconjugation > UBP deubiquitinase activities > deubiquitinase (UBP22) (1); Protein homeostasis > ubiquitin-proteasome system > ubiquitin-fold protein deconjugation > ubiquitin deconjugation > UBP deubiquitinase activities > deubiquitinase (UBP23) (3); Protein homeostasis > ubiquitin-proteasome system > ubiquitin-fold protein deconjugation > ubiquitin deconjugation > UBP deubiquitinase activities > deubiquitinase (UBP24) (2)

Protein homeostasis > ubiquitin-proteasome system > ubiquitin-fold protein deconjugation > ubiquitin deconjugation > UBP deubiquitinase activities > deubiquitinase (UBP1-2) (6):
Misin03G217200, Misin04G238400, Misin07G246000, Misin13G163700, Misin13G163800, MisinT335400

Protein homeostasis > ubiquitin-proteasome system > ubiquitin-fold protein deconjugation > ubiquitin deconjugation > UBP deubiquitinase activities > deubiquitinase (UBP25) (1):
- Misin16G196400

Protein homeostasis > ubiquitin-proteasome system > ubiquitin-fold protein deconjugation > ubiquitin deconjugation > UBP deubiquitinase activities > deubiquitinase (UBP26) (2):
Misin14G089800 Misin15G110500

Protein homeostasis > ubiquitin-proteasome system > ubiquitin-fold protein deconjugation > ubiquitin deconjugation > UBP deubiquitinase activities > deubiquitinase (UBP27) (4):
Misin12G078300, Misin12G077100, Misin12G077200, Misin11G077900

Protein homeostasis > ubiquitin-proteasome system > ubiquitin-fold protein deconjugation > ubiquitin deconjugation > UBP deubiquitinase activities > deubiquitinase (UBP3-4) (8):
- Misin12G101100
- Misin01G453600
- MisinT483600
- Misin06G145100
- Misin02G225600
- Misin07G378900
- Misin08G174800
- Misin02G448800

Protein homeostasis > ubiquitin-proteasome system > ubiquitin-fold protein deconjugation > ubiquitin deconjugation > UBP deubiquitinase activities > deubiquitinase (UBP5/8-11) (8):
Misin01G236900, Misin02G245000, Misin03G010900, Misin03G011300, Misin09G118800, Misin10G095500, Misin14G167900, Misin15G180700

Protein homeostasis > ubiquitin-proteasome system > ubiquitin-fold protein deconjugation > ubiquitin deconjugation > UBP deubiquitinase activities > deubiquitinase (UBP6-7) (2):
Misin06G161300, Misin05G176300

Protein homeostasis > ubiquitin-proteasome system > ubiquitin-fold protein deconjugation > ubiquitin deconjugation > UBP deubiquitinase activities > deubiquitinase (UBP12-13) (9):
Misin09G162500, Misin03G006900, Misin14G090700, Misin10G136700, Misin03G004700, Misin06G277900, Misin10G136800, Misin15G112000, Misin05G286600

Protein homeostasis > ubiquitin-proteasome system > ubiquitin-fold protein deconjugation > ubiquitin deconjugation > UBP deubiquitinase activities > deubiquitinase (UBP15-21) (7):
Misin03G198000 Misin07G100400 Misin07G280400 Misin13G139300 Misin18G212100 Misin19G195500 MisinT442200

Protein homeostasis > ubiquitin-proteasome system > ubiquitin-fold protein deconjugation > ubiquitin deconjugation > UBP deubiquitinase activities > deubiquitinase (UBP22) (1):
Misin11G234900

Protein homeostasis > ubiquitin-proteasome system > ubiquitin-fold protein deconjugation > ubiquitin deconjugation > UBP deubiquitinase activities > deubiquitinase (UBP23) (3):
Misin18G071500, Misin07G524600, Misin19G075400

Protein homeostasis > ubiquitin-proteasome system > ubiquitin-fold protein deconjugation > ubiquitin deconjugation > UBP deubiquitinase activities > deubiquitinase (UBP24) (2):
- Misin03G355700
- Misin04G385300
